One subsystem of EMBL GEMs Algoriphagus antarcticus DSM 15986, a genome-scale metabolic model of Algoriphagus antarcticus DSM 15986: 16 reactions and 8 genes.
The model file names no subsystems; reactions are grouped by the subsystem or pathway that their identifiers have in BiGG, VMH, KEGG or MetaCyc, so a group may be only a fragment of its pathway.

1. 1,4-alpha-D-glucan transport via diffusion (extracellular to periplasm) irreversible, EC 2.4.1.161
   1,4-alpha-D-glucan [extracellular space] → 1,4-alpha-D-glucan [periplasm]

2. 3-methylbutanoic acid transport via diffusion (extracellular to periplasm)
   3-Methylbutanoic acid [extracellular space] ⇌ 3-Methylbutanoic acid [periplasm]
   Genes: WP_086540969.1 or WP_086542886.1

3. 3OXOADPt LPAREN ex RPAREN
   3-Oxoadipate [extracellular space] ⇌ 3-Oxoadipate [periplasm]

4. Butanol transport via diffusion (extracellular to periplasm)
   Butanol [extracellular space] ⇌ Butanol [periplasm]
   Genes: WP_086540969.1 or WP_086542886.1

5. CHOLS LPAREN ex RPAREN
   Choline sulfate [extracellular space] ⇌ Choline sulfate [periplasm]
   Genes: WP_086539666.1

6. Fe-enterobactin transport via ton system (extracellular)
   Fe-enterobactin [extracellular space] + H+ [periplasm] → H+ [cytosol] + Fe-enterobactin [periplasm]

7. Guanine transport via diffusion (extracellular to periplasm)
   Guanine [extracellular space] ⇌ Guanine [periplasm]
   Genes: WP_086540969.1 or WP_086542886.1

8. 4-hydroxyphenylacetate transport via diffusion (extracellular to periplasm)
   4-Hydroxyphenylacetate [extracellular space] ⇌ 4-Hydroxyphenylacetate [periplasm]
   Genes: WP_086543130.1

9. KDO(2)-lipid IV A transport via vector (periplasm to extracellular)
   KDO(2)-lipid IV(A) [periplasm] → KDO(2)-lipid IV(A) [extracellular space]

10. Oxalate:Formate antiporter (extracellular to periplasm)
   Oxalate [extracellular space] ⇌ Oxalate [periplasm]
   Genes: WP_086540969.1 or WP_086542886.1

11. Salmochelin S4 Fe III transport via ton system extracellular
   H+ [periplasm] + Salmochelin-S4-Fe-III [extracellular space] → H+ [cytosol] + Salmochelin-S4-Fe-III [periplasm]

12. Toluene  outer membrane porin transport
   Toluene [extracellular space] ⇌ Toluene [periplasm]
   Genes: WP_086540969.1 or WP_086542886.1

13. Novobiocin transport via diffusion (extracellular to periplasm)
   Novobiocin [extracellular space] ⇌ Novobiocin [periplasm]
   Genes: none (spontaneous)

14. Novobiocin transport via TolC system
   H+ [periplasm] + Novobiocin [periplasm] → H+ [cytosol] + Novobiocin [extracellular space]
   Genes: (WP_086540936.1 and WP_086540937.1 and WP_086540938.1) or (WP_086540936.1 and WP_086540938.1 and WP_086544067.1)

15. Rifampin transport via diffusion (extracellular to periplasm)
   Rifampin [extracellular space] ⇌ Rifampin [periplasm]
   Genes: none (spontaneous)

16. Rifampin transport via TolC system
   H+ [periplasm] + Rifampin [periplasm] → H+ [cytosol] + Rifampin [extracellular space]
   Genes: (WP_086540936.1 and WP_086540937.1 and WP_086540938.1) or (WP_086540936.1 and WP_086540938.1 and WP_086544067.1)

Genes: WP_086540969.1, WP_086542886.1, WP_086539666.1, WP_086543130.1, WP_086540936.1, WP_086540937.1, WP_086540938.1, WP_086544067.1

Subsystem: Transport, Outer Membrane